Pyruvate metabolism - Corynebacterium pseudokroppenstedtii
KEGG pathway cpsk00620
Organism: Corynebacterium pseudokroppenstedtii (Prokaryotes > Bacteria > Actinomycetota > Corynebacterium)
Projected from a reference pathway through KEGG orthologs, so not all of it need apply to this organism.
Only part of this genome's gene assignments is listed here.
Class: Metabolism > Carbohydrate metabolism

Reactions
* Pyruvate + Thiamin diphosphate => 2-(alpha-Hydroxyethyl)thiamine diphosphate. Pyruvate + Thiamin diphosphate <=> 2-(alpha-Hydroxyethyl)thiamine diphosphate + CO2 (R00014, EC 1.2.4.1). Catalysed by pyruvate dehydrogenase E1 component: aceE (Q0N40_03690).
* 2-(alpha-Hydroxyethyl)thiamine diphosphate + Enzyme N6-(lipoyl)lysine <=> [Dihydrolipoyllysine-residue acetyltransferase] S-acetyldihydrolipoyllysine + Thiamin diphosphate (R03270, EC 1.2.4.1). Catalysed by pyruvate dehydrogenase E1 component: aceE.
* Enzyme N6-(dihydrolipoyl)lysine <=> Enzyme N6-(lipoyl)lysine. Enzyme N6-(dihydrolipoyl)lysine + NAD+ <=> Enzyme N6-(lipoyl)lysine + NADH + H+ (R07618, EC 1.8.1.4). Catalysed by dihydrolipoyl dehydrogenase: lpdA (Q0N40_10105).
* Acetyl-CoA <=> Acetyl phosphate. Acetyl-CoA + Orthophosphate <=> CoA + Acetyl phosphate (R00230, EC 2.3.1.8). Catalysed by phosphate acetyltransferase: pta (Q0N40_08595).
* Acetyl-CoA => Acetoacetyl-CoA. 2 Acetyl-CoA <=> CoA + Acetoacetyl-CoA (R00238, EC 2.3.1.9). Catalysed by acetyl-CoA C-acetyltransferase: Q0N40_04410.
* Acetyl-CoA => (S)-Malate. (S)-Malate + CoA <=> Acetyl-CoA + H2O + Glyoxylate (R00472, EC 2.3.3.9). Catalysed by malate synthase: Q0N40_10040.
* Acetyl-CoA => alpha-Isopropylmalate. alpha-Isopropylmalate + CoA <=> Acetyl-CoA + 3-Methyl-2-oxobutanoic acid + H2O (R01213, EC 2.3.3.13). Catalysed by 2-isopropylmalate synthase: leuA (Q0N40_00915).
* (S)-Malate <=> Oxaloacetate. (S)-Malate + FAD <=> Oxaloacetate + FADH2 (R01257, EC 1.1.5.4). Catalysed by malate dehydrogenase (quinone): mqo (Q0N40_06095).
* Methylglyoxal => (R)-Lactate. (R)-Lactate <=> Methylglyoxal + H2O (R09796, EC 4.2.1.130). Catalysed by D-lactate dehydratase / protein deglycase: hchA (Q0N40_01970).

Modules complete in this genome
* Phosphate acetyltransferase-acetate kinase pathway, acetyl-CoA => acetate (M00579)
